Malonyl-CoA biosynthesis in Delftia lacustris

Class: Lipid metabolism. Proteins placed by automatic annotation (unreviewed entries).

Sub-pathway: malonyl-CoA from acetyl-CoA
Step 1 of 1: biotin carboxylase (EC 6.3.4.14). Genes: accC (I6G47_17175, A0A1H3QB49)
  N(6)-biotinyl-L-lysyl-[protein] + hydrogencarbonate + ATP = N(6)-carboxybiotinyl-L-lysyl-[protein] + ADP + phosphate + H(+) [RHEA:13501]
Step 1 of 1: acetyl-CoA carboxytransferase (EC 2.1.3.15). Genes: accD (I6G47_29795, A0A1H3GPG5), accA (I6G47_11665, A0A1H3S2X0)
  N(6)-carboxybiotinyl-L-lysyl-[protein] + acetyl-CoA = N(6)-biotinyl-L-lysyl-[protein] + malonyl-CoA [RHEA:54728]
